Organism: Simplicispira metamorpha. Proteins placed by automatic annotation (unreviewed entries).

Sub-pathway: CMP-3-deoxy-D-manno-octulosonate from 3-deoxy-D-manno-octulosonate and CTP
Step 1 of 1: 3-deoxy-manno-octulosonate cytidylyltransferase (EC 2.7.7.38). Genes: kdsB (EV674_10639, A0A4V2SKD6)
  3-deoxy-alpha-D-manno-oct-2-ulosonate + CTP = CMP-3-deoxy-beta-D-manno-octulosonate + diphosphate [RHEA:23448]

Pathway: CMP-3-deoxy-D-manno-octulosonate biosynthesis (nucleotide-sugar biosynthesis) in Simplicispira metamorpha.
